Organism: Triticum aestivum
Source: MapMan bin assignment (PLAZA 5.0)

Regulatory (4):
- LOC123085499 (protein SIEL)
- LOC123092532 (protein SIEL)
- LOC123097848 (protein SIEL)
- LOC123127952 (protein SIEL-like)

Regulatory (6):
- LOC123121820 (protein MICROTUBULE BINDING PROTEIN 2C)
- LOC123164863 (protein MICROTUBULE BINDING PROTEIN 2C)
- LOC123156524 (protein MICROTUBULE BINDING PROTEIN 2C)
- LOC123112298 (protein MICROTUBULE BINDING PROTEIN 2C)
- LOC123150175 (protein MICROTUBULE BINDING PROTEIN 2C)
- LOC123104074 (protein MICROTUBULE BINDING PROTEIN 2C)

MapMan bin: Protein translocation > plasmodesmata intercellular trafficking
Identifier: 23.6
Parent bin: Protein translocation
Child terms with annotated genes: Protein translocation > plasmodesmata intercellular trafficking > regulatory protein (SIEL) (4); Protein translocation > plasmodesmata intercellular trafficking > regulatory protein (MPB2C) (6)
